Pathway: Amino sugar and nucleotide sugar metabolism - Hydrogenophilus thermoluteolus
KEGG pathway htl00520
Organism: Hydrogenophilus thermoluteolus (Prokaryotes > Bacteria > other Pseudomonadota > Hydrogenophilus)
Projected from a reference pathway through KEGG orthologs, so not all of it need apply to this organism.
Class: Metabolism > Glycan biosynthesis and metabolism

UDP-MurNAc biosynthesis, Fru-6P => UDP-MurNAc (module M00995, complete in this genome)
Step 1: D-Fructose 6-phosphate => D-Glucosamine 6-phosphate. L-Glutamine + D-Fructose 6-phosphate <=> L-Glutamate + D-Glucosamine 6-phosphate (R00768, EC 2.6.1.16). Catalysed by glutamine---fructose-6-phosphate transaminase (isomerizing): HPTL_1697.
Step 2: D-Glucosamine 6-phosphate <=> alpha-D-Glucosamine 1-phosphate. alpha-D-Glucosamine 1-phosphate <=> D-Glucosamine 6-phosphate (R02060, EC 5.4.2.10). Catalysed by phosphoglucosamine mutase: mrsA (HPTL_1184).
Step 3: alpha-D-Glucosamine 1-phosphate => N-Acetyl-alpha-D-glucosamine 1-phosphate. Acetyl-CoA + alpha-D-Glucosamine 1-phosphate <=> CoA + N-Acetyl-alpha-D-glucosamine 1-phosphate (R05332, EC 2.3.1.157). Catalysed by bifunctional UDP-N-acetylglucosamine pyrophosphorylase / glucosamine-1-phosphate N-acetyltransferase: HPTL_1698.
Step 4: N-Acetyl-alpha-D-glucosamine 1-phosphate => UDP-N-acetyl-alpha-D-glucosamine. UTP + N-Acetyl-alpha-D-glucosamine 1-phosphate <=> Diphosphate + UDP-N-acetyl-alpha-D-glucosamine (R00416, EC 2.7.7.23). Catalysed by bifunctional UDP-N-acetylglucosamine pyrophosphorylase / glucosamine-1-phosphate N-acetyltransferase: HPTL_1698.
Step 5: UDP-N-acetyl-alpha-D-glucosamine => UDP-N-acetyl-3-(1-carboxyvinyl)-D-glucosamine. Phosphoenolpyruvate + UDP-N-acetyl-alpha-D-glucosamine <=> UDP-N-acetyl-3-(1-carboxyvinyl)-D-glucosamine + Orthophosphate (R00660, EC 2.5.1.7). Catalysed by UDP-N-acetylglucosamine 1-carboxyvinyltransferase: HPTL_1316.
Step 6: UDP-N-acetyl-3-(1-carboxyvinyl)-D-glucosamine => UDP-N-acetylmuramate. UDP-N-acetylmuramate + NAD+ <=> UDP-N-acetyl-3-(1-carboxyvinyl)-D-glucosamine + NADH + H+ (R03191, EC 1.3.1.98). Catalysed by UDP-N-acetylmuramate dehydrogenase: murB (HPTL_0163). Alternatively: UDP-N-acetylmuramate + NADP+ <=> UDP-N-acetyl-3-(1-carboxyvinyl)-D-glucosamine + NADPH + H+ (R03192, EC 1.3.1.98). Catalysed by UDP-N-acetylmuramate dehydrogenase: murB.

UDP-Glc biosynthesis, Glc => UDP-Glc (module M00549, complete in this genome)
Step 1: alpha-D-Glucose => alpha-D-Glucose 6-phosphate. ATP + alpha-D-Glucose <=> ADP + alpha-D-Glucose 6-phosphate (R01786, EC 2.7.1.2). Catalysed by glucokinase: HPTL_1816.
Step 2: alpha-D-Glucose 6-phosphate <=> D-Glucose 1-phosphate. D-Glucose 1-phosphate <=> alpha-D-Glucose 6-phosphate (R00959, EC 5.4.2.2). Catalysed by phosphomannomutase / phosphoglucomutase: HPTL_1455.
Step 3: D-Glucose 1-phosphate <=> UDP-glucose. UTP + D-Glucose 1-phosphate <=> Diphosphate + UDP-glucose (R00289, EC 2.7.7.9). Catalysed by UTP--glucose-1-phosphate uridylyltransferase: HPTL_1069.

GDP-Man biosynthesis, Fru-6P => GDP-Man (module M01000, complete in this genome)
Step 1: D-Fructose 6-phosphate <=> D-Mannose 6-phosphate. D-Mannose 6-phosphate <=> D-Fructose 6-phosphate (R00772, EC 5.3.1.8). Catalysed by mannose-1-phosphate guanylyltransferase / mannose-6-phosphate isomerase: HPTL_2005.
Step 2: D-Mannose 6-phosphate <=> D-Mannose 1-phosphate (R01818, EC 5.4.2.8). Catalysed by phosphomannomutase / phosphoglucomutase: HPTL_1455.
Step 3: D-Mannose 1-phosphate <=> GDP-mannose. GTP + D-Mannose 1-phosphate <=> Diphosphate + GDP-mannose (R00885, EC 2.7.7.13). Catalysed by mannose-1-phosphate guanylyltransferase / mannose-6-phosphate isomerase: HPTL_2005.

UDP-GlcA/GalA biosynthesis, UDP-Glc => UDP-GlcA => UDP-GalA (module M00999, complete in this genome)
Step 1: UDP-glucose => UDP-glucuronate. UDP-glucose + H2O + 2 NAD+ <=> UDP-glucuronate + 2 NADH + 2 H+ (R00286, EC 1.1.1.22). Catalysed by UDPglucose 6-dehydrogenase: HPTL_0936.
Step 2: UDP-glucuronate <=> UDP-D-galacturonate (R01385, EC 5.1.3.6). Catalysed by UDP-glucuronate 4-epimerase: HPTL_0015.

UDP-MurNAc biosynthesis, anhMurNAc => UDP-MurNAc (module M00996, partly present)
Step 1: 1,6-Anhydro-N-acetyl-beta-muramate => N-Acetylmuramic acid 6-phosphate. Reaction R12755. No gene is listed for this step.
Step 2: N-Acetylmuramic acid 6-phosphate => N-Acetylmuramate. Reaction R11785. No gene is listed for this step.
Step 3: N-Acetylmuramate => N-Acetylmuramic acid alpha-1-phosphate. N-Acetylmuramate + ATP <=> N-Acetylmuramic acid alpha-1-phosphate + ADP (R11024, EC 2.7.1.221). Catalysed by N-acetylmuramate 1-kinase: HPTL_1254.
Step 4: N-Acetylmuramic acid alpha-1-phosphate => UDP-N-acetylmuramate. N-Acetylmuramic acid alpha-1-phosphate + UTP <=> UDP-N-acetylmuramate + Diphosphate (R11025, EC 2.7.7.99). Catalysed by N-acetyl-alpha-D-muramate 1-phosphate uridylyltransferase: HPTL_1255.

Further reactions
* UDP-glucose <=> UDP-alpha-D-galactose (R00291, EC 5.1.3.2). Catalysed by UDP-glucose 4-epimerase: HPTL_0259.
* N-Acetyl-D-glucosamine => N-Acetyl-alpha-D-glucosamine 1-phosphate. N-Acetyl-D-glucosamine + ATP <=> N-Acetyl-alpha-D-glucosamine 1-phosphate + ADP (R08968, EC 2.7.1.162, 2.7.1.-). Catalysed by N-acetylmuramate 1-kinase: HPTL_1254.
* Chitobiose => N-Acetyl-D-glucosamine. Chitobiose + H2O <=> 2 N-Acetyl-D-glucosamine (R00022, EC 3.2.1.52). Catalysed by beta-N-acetylhexosaminidase: HPTL_0366.
* alpha-D-Glucose 6-phosphate <=> beta-D-Fructose 6-phosphate (R02740, EC 5.3.1.9). Catalysed by glucose-6-phosphate isomerase: pgi (HPTL_0488).
* alpha-D-Glucose 6-phosphate <=> D-Fructose 6-phosphate (R13199, EC 5.3.1.9). Catalysed by glucose-6-phosphate isomerase: pgi.
* D-Glucose 1-phosphate <=> ADP-glucose. ATP + D-Glucose 1-phosphate <=> Diphosphate + ADP-glucose (R00948, EC 2.7.7.27). Catalysed by glucose-1-phosphate adenylyltransferase: HPTL_0885.
* D-Glucose 1-phosphate => dTDP-glucose. dTTP + D-Glucose 1-phosphate <=> Diphosphate + dTDP-glucose (R02328, EC 2.7.7.24). Catalysed by glucose-1-phosphate thymidylyltransferase: rmlD (HPTL_0795).

Modules complete in this genome
* UDP-Glc biosynthesis, Glc => UDP-Glc (M00549)
* UDP-GlcNAc biosynthesis, prokaryotes, Fru-6P => UDP-GlcNAc (M00909)
* UDP-MurNAc biosynthesis, Fru-6P => UDP-MurNAc (M00995)
* UDP-GlcA/GalA biosynthesis, UDP-Glc => UDP-GlcA => UDP-GalA (M00999)
* GDP-Man biosynthesis, Fru-6P => GDP-Man (M01000)
